Regulon: 676733544 targets
Species: Sisymbrium irio
Database: PlantRegMap
Method: promoter scan with the factor's binding motif, no further support

Genes with the motif in their promoter (803):
676761418, 676715764, 676700870, 676750552, 676704258, 676760172, 676764696, 676788252, 676753246, 676722866, 676781082, 676766126, 676746778, 676763786, 676785308, 676773866, 676785906, 676783762, 676758622, 676730870, 676740274, 676794296, 676788718, 676793582, 676711710,
676774912, 676740182, 676782850, 676765948, 676735566, 676745054, 676735244, 676774702, 676756510, 676770316, 676721836, 676766738, 676755356, 676714640, 676772486, 676722366, 676756602, 676703960, 676708330, 676698320, 676768300, 676732372, 676745680, 676780362, 676698380,
676786998, 676791170, 676731660, 676774842, 676794698, 676698224, 676719978, 676732466, 676720640, 676701452, 676724738, 676780026, 676793232, 676709026, 676750198, 676782640, 676705590, 676755746, 676706192, 676746680, 676717054, 676740570, 676743554, 676789910, 676707008,
676781852, 676706246, 676727940, 676738324, 676702232, 676758376, 676756034, 676772018, 676719110, 676785040, 676780558, 676724946, 676723184, 676785908, 676746828, 676735390, 676790836, 676737476, 676704172, 676716232, 676707418, 676758794, 676780494, 676724976, 676742512,
676790714, 676767970, 676707424, 676736410, 676727088, 676764532, 676793048, 676767086, 676769996, 676785496, 676782064, 676707794, 676749100, 676770742, 676776780, 676783180, 676741266, 676760996, 676761070, 676704636, 676723876, 676718008, 676702200, 676760736, 676713068,
676733060, 676780230, 676743322, 676792104, 676724304, 676792342, 676740602, 676712774, 676707426, 676731948, 676744298, 676744552, 676775132, 676727672, 676749258, 676785920, 676748934, 676704150, 676767996, 676788848, 676716358, 676786224, 676725414, 676779136, 676729888,
676741620, 676767108, 676780498, 676768602, 676746880, 676709942, 676792520, 676698148, 676774352, 676708404, 676745538, 676735736, 676787000, 676757650, 676779958, 676769720, 676723988, 676764784, 676783388, 676716328, 676725214, 676758734, 676700642, 676721668, 676781160,
676707378, 676736688, 676732952, 676768490, 676760098, 676705388, 676742600, 676747660, 676791694, 676707712, 676737888, 676767658, 676728110, 676764576, 676713746, 676704912, 676779134, 676769894, 676788402, 676703530, 676750794, 676748724, 676699458, 676735292, 676769904,
676747328, 676769326, 676727372, 676739460, 676701656, 676777728, 676760816, 676776396, 676792138, 676793160, 676719214, 676710854, 676744974, 676733362, 676728152, 676766042, 676731754, 676713386, 676727068, 676734158, 676774346, 676751248, 676728680, 676780500, 676793700,
676746140, 676778072, 676778384, 676758704, 676756616, 676742378, 676728946, 676789470, 676746656, 676733788, 676722568, 676772320, 676742368, 676725424, 676722820, 676699160, 676772308, 676778122, 676791916, 676746186, 676707752, 676715650, 676730634, 676788544, 676789894,
676791578, 676711986, 676715160, 676743470, 676761194, 676769212, 676730226, 676704516, 676743556, 676774080, 676748064, 676761762, 676713750, 676737902, 676738506, 676733532, 676722684, 676769330, 676718604, 676747580, 676778074, 676706878, 676768744, 676751514, 676742612,
676785170, 676703484, 676699774, 676725620, 676779472, 676723320, 676776360, 676779860, 676704446, 676772904, 676787050, 676783906, 676701606, 676777014, 676774916, 676794974, 676707414, 676732224, 676712508, 676776184, 676716466, 676740060, 676744308, 676746138, 676790084,
676773416, 676778888, 676754798, 676767560, 676723206, 676716592, 676783192, 676739830, 676713172, 676780326, 676742222, 676734784, 676789858, 676779762, 676769964, 676788692, 676711088, 676722464, 676703258, 676718828, 676788656, 676747538, 676761042, 676703996, 676709320,
676717130, 676708394, 676717234, 676785448, 676700430, 676741306, 676722306, 676766056, 676711226, 676777718, 676773196, 676709648, 676732750, 676790174, 676794268, 676750792, 676769794, 676739842, 676779010, 676770256, 676769592, 676752146, 676789872, 676708392, 676775740,
676751174, 676766938, 676754752, 676774880, 676790974, 676777030, 676763538, 676757250, 676784912, 676727930, 676725794, 676738968, 676718294, 676787904, 676783840, 676771002, 676791750, 676725730, 676737552, 676769028, 676732686, 676718508, 676724924, 676782454, 676705760,
676758370, 676750354, 676783422, 676768424, 676726040, 676729022, 676720960, 676713004, 676778524, 676786738, 676768346, 676707526, 676734264, 676711588, 676762084, 676703908, 676747012, 676783100, 676735634, 676766586, 676773218, 676759464, 676704866, 676756620, 676770898,
676747478, 676794952, 676705264, 676771256, 676732746, 676708336, 676736846, 676786332, 676751826, 676739764, 676770194, 676729086, 676773018, 676727168, 676768502, 676770154, 676747528, 676747980, 676718360, 676708922, 676780014, 676747834, 676733546, 676774594, 676699192,
676779672, 676717684, 676767158, 676735336, 676774986, 676794132, 676697284, 676778702, 676793362, 676760542, 676793614, 676775542, 676719194, 676759504, 676699302, 676747254, 676744078, 676779924, 676710572, 676791822, 676758112, 676750118, 676775382, 676700480, 676790704,
676736876, 676735812, 676717140, 676773406, 676775114, 676707298, 676792164, 676709532, 676703376, 676731936, 676707052, 676742826, 676765576, 676721678, 676711260, 676763436, 676702984, 676782224, 676706696, 676761968, 676708070, 676715512, 676702800, 676704582, 676747084,
676751134, 676762864, 676715640, 676747942, 676749982, 676737930, 676748806, 676771606, 676778152, 676720848, 676772750, 676723134, 676758718, 676771254, 676709266, 676738638, 676759606, 676790906, 676708172, 676784750, 676766606, 676784862, 676791740, 676713298, 676721826,
676779238, 676703170, 676794458, 676767994, 676791974, 676733522, 676701474, 676739078, 676747502, 676759506, 676725970, 676750942, 676751702, 676761562, 676719158, 676738390, 676759956, 676717584, 676714260, 676733520, 676782792, 676742012, 676727892, 676711156, 676744550,
676722840, 676710730, 676793838, 676747786, 676699166, 676747812, 676768376, 676779012, 676733862, 676720998, 676709452, 676747010, 676730008, 676702342, 676739502, 676751006, 676763520, 676778740, 676782628, 676699828, 676766918, 676783878, 676735134, 676703008, 676734400,
676714330, 676764546, 676716030, 676795012, 676785898, 676749124, 676697736, 676772530, 676793342, 676700884, 676718016, 676749102, 676788826, 676762750, 676711028, 676701552, 676740434, 676718610, 676729168, 676742928, 676787014, 676711988, 676778068, 676712302, 676777598,
676792736, 676744984, 676747132, 676739272, 676722822, 676754606, 676735574, 676761904, 676754364, 676751772, 676716984, 676777144, 676724258, 676783190, 676787366, 676744444, 676714450, 676764886, 676768982, 676735010, 676766914, 676702058, 676752448, 676747440, 676770984,
676718626, 676783802, 676698808, 676726064, 676772608, 676715838, 676700954, 676708626, 676743198, 676718754, 676715250, 676771926, 676785994, 676757814, 676791914, 676755978, 676764656, 676698912, 676704216, 676702182, 676728592, 676707662, 676719098, 676726538, 676753556,
676705898, 676764208, 676716016, 676762206, 676774480, 676702206, 676759500, 676730496, 676703272, 676755022, 676787786, 676775384, 676704442, 676779160, 676789832, 676794206, 676739160, 676740136, 676741170, 676698424, 676791692, 676793028, 676770044, 676772002, 676769200,
676704690, 676783976, 676788374, 676791480, 676736218, 676723028, 676748474, 676724400, 676738006, 676784016, 676743752, 676712672, 676775326, 676760248, 676792350, 676746248, 676784204, 676745536, 676735858, 676750120, 676754972, 676775198, 676755430, 676713442, 676704002,
676705730, 676704218, 676758354, 676794498, 676731840, 676772214, 676758372, 676762600, 676719116, 676749104, 676706024, 676771246, 676725738, 676763106, 676730838, 676776748, 676762856, 676769966, 676724260, 676761872, 676768188, 676792562, 676715704, 676761692, 676793186,
676742626, 676738232, 676772636, 676711842, 676750830, 676736256, 676707270, 676775742, 676702292, 676732292, 676716430, 676780772, 676775092, 676769786, 676705546, 676708310, 676771626, 676754084, 676754834, 676732298, 676702320, 676756600, 676719798, 676703610, 676701294,
676726712, 676766936, 676740134, 676764364, 676704534, 676721316, 676745786, 676770738, 676790556, 676758568, 676740048, 676751690, 676786740, 676746484, 676736454, 676780860, 676757676, 676704984, 676732174, 676735942, 676777606, 676742264, 676757960, 676774122, 676748302,
676703014, 676765016, 676767408, 676718826, 676731766, 676745560, 676787264, 676785996, 676759944, 676711862, 676707624, 676763502, 676777230, 676789830, 676725482, 676706570, 676709114, 676779618, 676700328, 676729882, 676766362, 676725060, 676768596, 676753696, 676768130,
676734434, 676733488, 676721254, 676742018, 676778070, 676727446, 676759494, 676771958, 676780396, 676727366, 676761994, 676730596, 676737082, 676737584, 676783124, 676768056, 676754214, 676696390, 676722974, 676721272, 676711500, 676769676, 676710486, 676741114, 676711222,
676762208, 676754178, 676775410
